Ubiquinone biosynthesis in Pseudomonas laurylsulfativorans

Class: Cofactor biosynthesis. Proteins placed by automatic annotation (unreviewed entries).

Member: chorismate lyase (EC 4.1.3.40). Genes: ubiC (B0D71_17625, A0A2S3VM70)
  chorismate = 4-hydroxybenzoate + pyruvate [RHEA:16505]
Member: 4-hydroxybenzoate polyprenyltransferase (EC 2.5.1.39). Genes: ubiA (B0D71_17630, A0A2S3VM71)
  all-trans-octaprenyl diphosphate + 4-hydroxybenzoate = 4-hydroxy-3-(all-trans-octaprenyl)benzoate + diphosphate [RHEA:27782]
Member: 2-methoxy-6-polyprenyl-1,4-benzoquinol methylase (EC 2.1.1.201); demethylmenaquinone methyltransferase (EC 2.1.1.163). Genes: ubiE (B0D71_25515, A0A2S3VHV1)
  a 2-methoxy-6-(all-trans-polyprenyl)benzene-1,4-diol + S-adenosyl-L-methionine = a 5-methoxy-2-methyl-3-(all-trans-polyprenyl)benzene-1,4-diol + S-adenosyl-L-homocysteine + H(+) [RHEA:28286]
  a 2-demethylmenaquinol + S-adenosyl-L-methionine = a menaquinol + S-adenosyl-L-homocysteine + H(+) [RHEA:42640]
Member: 4-hydroxy-3-polyprenylbenzoate decarboxylase (EC 4.1.1.98). Genes: ubiD (B0D71_17100, A0A2S3VLX1)
  a 4-hydroxy-3-(all-trans-polyprenyl)benzoate + H(+) = a 2-(all-trans-polyprenyl)phenol + CO2 [RHEA:41680]
Member: 3-demethylubiquinol 3-O-methyltransferase (EC 2.1.1.64); 2-polyprenyl-6-hydroxyphenol methylase (EC 2.1.1.222). Genes: ubiG (B0D71_24085, A0A2S3VJD7)
  a 3-demethylubiquinol + S-adenosyl-L-methionine = a ubiquinol + S-adenosyl-L-homocysteine + H(+) [RHEA:44380]
  a 3-(all-trans-polyprenyl)benzene-1,2-diol + S-adenosyl-L-methionine = a 2-methoxy-6-(all-trans-polyprenyl)phenol + S-adenosyl-L-homocysteine + H(+) [RHEA:31411]
Member: 3-demethoxyubiquinol 3-hydroxylase (EC 1.14.99.60). Genes: coq7 (B0D71_21610, A0A2S3VK01)
  a 5-methoxy-2-methyl-3-(all-trans-polyprenyl)benzene-1,4-diol + AH2 + O2 = a 3-demethylubiquinol + A + H2O [RHEA:50908]
Other members. Genes: ubiJ (B0D71_25510, A0A2S3VHD2), ubiB (B0D71_25505, A0A2S3VHL9), B0D71_17015 (A0A2S3VLX7), ubiK (B0D71_17345, A0A2S3VM35), B0D71_17025 (A0A2S3VMC0)
